UDP-N-acetyl-alpha-D-glucosamine biosynthesis in Kosmotoga arenicorallina S304

Class: Nucleotide-sugar biosynthesis. Proteins placed by automatic annotation (unreviewed entries).

Sub-pathway: UDP-N-acetyl-alpha-D-glucosamine from N-acetyl-alpha-D-glucosamine 1-phosphate
Step 1 of 1: UDP-N-acetylglucosamine diphosphorylase (EC 2.7.7.23); glucosamine-1-phosphate N-acetyltransferase (EC 2.3.1.157). Genes: glmU (AT15_01655, A0A176K040)
  N-acetyl-alpha-D-glucosamine 1-phosphate + UTP + H(+) = UDP-N-acetyl-alpha-D-glucosamine + diphosphate [RHEA:13509]
  alpha-D-glucosamine 1-phosphate + acetyl-CoA = N-acetyl-alpha-D-glucosamine 1-phosphate + CoA + H(+) [RHEA:13725]
